L-tryptophan degradation via kynurenine pathway in Paraburkholderia acidiphila

Class: Amino-acid degradation. Proteins placed by automatic annotation (unreviewed entries).

Sub-pathway: L-kynurenine from L-tryptophan
Step 1 of 2: tryptophan 2,3-dioxygenase (EC 1.13.11.11). Genes: kynA (FAZ97_02565, A0A7Z2G281)
  L-tryptophan + O2 = N-formyl-L-kynurenine [RHEA:24536]
Step 2 of 2: arylformamidase (EC 3.5.1.9). Genes: kynB (FAZ97_02575, A0A7Z2G2M0)
  N-formyl-L-kynurenine + H2O = L-kynurenine + formate + H(+) [RHEA:13009]
